Phosphatidylinositol phosphate biosynthesis in Paractinoplanes brasiliensis

Class: Phospholipid metabolism. Proteins placed by automatic annotation (unreviewed entries).

Member. Genes: C8E87_5277 (A0A4R6K028)
  1,2-di-(9Z-octadecenoyl)-sn-glycero-3-cytidine-5'-diphosphate + 1D-myo-inositol 3-phosphate = 1,2-di-(9Z-octadecenoyl)-sn-glycero-3-phospho-(1D-myo-inositol-3-phosphate) + CMP + H(+) [RHEA:61216]
  a CDP-1,2-diacyl-sn-glycerol + 1D-myo-inositol 3-phosphate = a 1,2-diacyl-sn-glycero-3-phospho-(1D-myo-inositol-3-phosphate) + CMP + H(+) [RHEA:60504]
